Pathway: Polyketide sugar unit biosynthesis - Tsuneonella dongtanensis
KEGG pathway ado00523
Organism: Tsuneonella dongtanensis (Prokaryotes > Bacteria > Alphaproteobacteria > Tsuneonella)
Genes are placed on KEGG's reference pathway by orthology. The organism may not use every step.
Class: Metabolism > Metabolism of terpenoids and polyketides

dTDP-L-Rha biosynthesis, Glc-1P => dTDP-L-Rha (module M00793, complete in this genome):
(1) D-Glucose 1-phosphate => dTDP-glucose. dTTP + D-Glucose 1-phosphate <=> Diphosphate + dTDP-glucose (R02328, EC 2.7.7.24). Catalysed by glucose-1-phosphate thymidylyltransferase: rmlA1 (A6F68_00397).
(2) dTDP-glucose => dTDP-4-oxo-6-deoxy-D-glucose. dTDP-glucose <=> dTDP-4-oxo-6-deoxy-D-glucose + H2O (R06513, EC 4.2.1.46). Catalysed by dTDP-glucose 4,6-dehydratase: rffG (A6F68_00399).
(3) dTDP-4-oxo-6-deoxy-D-glucose <=> dTDP-4-dehydro-beta-L-rhamnose (R06514, EC 5.1.3.13). Catalysed by dTDP-4-dehydrorhamnose 3,5-epimerase: rmlC (A6F68_00398).
(4) dTDP-4-dehydro-beta-L-rhamnose => dTDP-L-rhamnose. dTDP-L-rhamnose + NADP+ <=> dTDP-4-dehydro-beta-L-rhamnose + NADPH + H+ (R02777, EC 1.1.1.133). Catalysed by dTDP-4-dehydrorhamnose reductase: rmlD (A6F68_00889).

Further reactions:
- dTDP-6-deoxy-beta-L-talose <=> dTDP-L-rhamnose (R10279, EC 5.1.3.25). Catalysed by dTDP-L-rhamnose 4-epimerase: wbiB (A6F68_00421).

Compounds on the reference map, across all species:
D-Glucose 1-phosphate; dTDP-4-dehydro-beta-L-rhamnose; dTDP-glucose; dTDP-6-deoxy-beta-L-talose; dTDP-L-rhamnose; dTDP-4-amino-4,6-dideoxy-D-glucose; dTDP-D-glucuronate; dTDP-3,4-dioxo-2,6-dideoxy-D-glucose; dTDP-D-fucose; dTDP-4-dimethylamino-4,6-dideoxy-5-C-methyl-D-allose; dTDP-4-oxo-5-C-methyl-L-rhamnose; dTDP-4-amino-4,6-dideoxy-5-C-methyl-D-allose; dTDP-4-oxo-6-deoxy-D-glucose; dTDP-3-oxo-6-deoxy-D-glucose; dTDP-3-oxo-4,6-dideoxy-D-glucose; dTDP-3-amino-3,4,6-trideoxy-D-glucose; dTDP-D-desosamine; dTDP-6-deoxy-D-allose; dTDP-3-methyl-4-oxo-2,6-dideoxy-L-allose; dTDP-L-mycarose; Maltol; dTDP-L-megosamine; dTDP-L-olivose; dTDP-L-oleandrose; dTDP-4-oxo-2,6-dideoxy-D-glucose; dTDP-3-amino-3,6-dideoxy-D-glucose; dTDP-4-oxo-6-deoxy-D-allose; dTDP-4-oxo-2,6-dideoxy-L-mannose; dTDP-4-oxo-2,6-dideoxy-D-allose; dTDP-D-mycaminose; dTDP-3-amino-2,3,6-trideoxy-4-keto-D-glucose; dTDP-5-dimethyl-L-lyxose; dTDP-3-oxo-2,6-dideoxy-D-glucose; dTDP-2,6-dideoxy-D-kanosamine; dTDP-D-angolosamine; dTDP-4-oxo-2,3,6-trideoxy-D-glucose; dTDP-4-amino-2,3,4,6-tetradeoxy-D-glucose; dTDP-D-forosamine; dTDP-3-methyl-4-oxo-2,6-dideoxy-D-glucose; dTDP-3-amino-3,6-dideoxy-alpha-D-galactopyranose; dTDP-3-dimethylamino-3,6-dideoxy-alpha-D-galactopyranose; dTDP-3-dehydro-6-deoxy-alpha-D-galactopyranose; dTDP-3-acetamido-3,6-dideoxy-alpha-D-galactopyranose; dTDP-alpha-D-fucofuranose; dTDP-3-O-methyl-4-oxo-2,6-dideoxy-L-mannose; dTDP-3-N,N-dimethylamino-2,3,6-trideoxy-4-keto-D-glucose; dTDP-3-N,N-dimethylamino-4-oxo-2,3,6-trideoxy-L-allose; dTDP-4-hydroxyamino-4,6-dideoxy-alpha-D-glucose; dTDP-4-deoxy-4-thio-alpha-D-digitoxose; dTDP-3-O-methyl-beta-L-rhamnose; dTDP-4-oxo-alpha-D-xylose; dTDP-4-oxo-2-deoxy-alpha-D-pentos-2-ene; dTDP-4-oxo-2-deoxy-beta-L-xylose; dTDP-4-amino-2,4-dideoxy-beta-L-xylose; dTDP-4-methylamino-2,4-dideoxy-beta-L-xylose; dTDP-4-ethylamino-3-O-methyl-2,4-dideoxy-L-threo-pentopyranose; dTDP-3-methyl-4-oxo-alpha-D-ribopyranose; dTDP-madurosamine

Modules complete in this genome:
- dTDP-L-Rha biosynthesis, Glc-1P => dTDP-L-Rha (M00793)

Related pathways:
- Novobiocin biosynthesis; Amino sugar and nucleotide sugar metabolism; Streptomycin biosynthesis
